Pyrimidine synthesis in Fructobacillus durionis DSM 19113
Subsystem of AGORA2 Fructobacillus durionis DSM 19113, a genome-scale metabolic model of Fructobacillus durionis DSM 19113, version 2.01. It holds 23 reactions and 15 genes.

- 2 ATP + L-glutamine + H2O + Bicarbonate => 2 ADP + Carbamoyl phosphate + L-glutamate + 2 H+ + phosphate in the cytosol. Carbamoyl-Phosphate Synthase (Glutamine-Hydrolysing) (EC 6.3.5.5), encoded by (BMZ93_RS01365 or BMZ93_RS00330) and (BMZ93_RS01370 or BMZ93_RS00335). Rhea 18636; KEGG R00575; MetaNetX MNXR96485.
- L-aspartate + Carbamoyl phosphate => N-Carbamoyl-L-aspartate + H+ + phosphate in the cytosol. aspartate carbamoyltransferase (EC 2.1.3.2), encoded by BMZ93_RS00320. Rhea 20016; KEGG R01397; MetaNetX MNXR96080.
- (S)-dihydroorotate + H2O <=> N-Carbamoyl-L-aspartate + H+ in the cytosol. Dihydroorotase (EC 3.5.2.3), encoded by BMZ93_RS00325. Rhea 24299; KEGG R01993; MetaNetX MNXR97428.
- ATP + L-glutamine + H2O + UTP => ADP + CTP + L-glutamate + 2 H+ + phosphate in the cytosol. CTP Synthase (Glutamine) (EC 6.3.4.2), encoded by BMZ93_RS00360. Rhea 26429; KEGG R00573; MetaNetX MNXR96945.
- (S)-dihydroorotate + Ubiquinone-8 => Orotate + Ubiquinol-8 in the cytosol. dihydoorotic acid dehydrogenase (quinone8) (EC 1.3.5.2), encoded by unknown gene and BMZ93_RS00340. MetaNetX MNXR68704.
- Orotate + 5-Phospho-alpha-D-ribose 1-diphosphate => Orotidine 5-phosphate + Diphosphate in the cytosol. Orotidine-5-phosphate pyrophosphate phosphoribosyltransferase (EC 2.4.2.10), encoded by BMZ93_RS00350. MetaNetX MNXR69599.
- H+ + Orotidine 5-phosphate => CO2 + UMP in the cytosol. Orotidine-5-Phosphate Decarboxylase (EC 4.1.1.23), encoded by BMZ93_RS00345. Rhea 11599; KEGG R00965; MetaNetX MNXR102190.
- (S)-dihydroorotate + Menaquinone 8 => Menaquinol 8 + Orotate in the cytosol. dihydroorotic acid (menaquinone-8) (EC 1.3.5.2), encoded by unknown gene and BMZ93_RS00340. MetaNetX MNXR26702.
- ATP + Uridine => ADP + H+ + UMP in the cytosol. Uridine Kinase (ATP:Uridine) (EC 2.7.1.213, 2.7.1.48), encoded by BMZ93_RS00500. KEGG R00964; MetaNetX MNXR105162.
- Cytidine + dCTP => CMP + dCDP + H+ in the cytosol. cytidine kinase (dCTP:Cytidine) (EC 2.7.1.48), encoded by BMZ93_RS00500. MetaNetX MNXR73903.
- Cytidine + dUTP => CMP + dUDP + H+ in the cytosol. cytidine kinase (dUTP:Cytidine) (EC 2.7.1.48), encoded by BMZ93_RS00500. MetaNetX MNXR73904.
- Cytidine + dATP => CMP + dADP + H+ in the cytosol. cytidine kinase (dATP:Cytidine) (EC 2.7.1.48), encoded by BMZ93_RS00500. MetaNetX MNXR59265.
- Cytidine + dGTP => CMP + dGDP + H+ in the cytosol. cytidine kinase (dGTP:Cytidine) (EC 2.7.1.48), encoded by BMZ93_RS00500. MetaNetX MNXR73843.
- Cytidine + dTTP => CMP + dTDP + H+ in the cytosol. cytidine kinase (dTTP:Cytidine) (EC 2.7.1.48), encoded by BMZ93_RS00500. MetaNetX MNXR73844.
- GTP + Uridine => GDP + H+ + UMP in the cytosol. uridine kinase (GTP:Uridine) (EC 2.7.1.48), encoded by BMZ93_RS00500. KEGG R00968; MetaNetX MNXR105163.
- ITP(3-) + Uridine => H+ + IDP(3-) + UMP in the cytosol. uridine kinase (ITP:Uridine) (EC 2.7.1.48), encoded by BMZ93_RS00500. KEGG R00970; MetaNetX MNXR105164.
- Uridine + UTP => H+ + UDP + UMP in the cytosol. uridine kinase (UTP:Uridine) (EC 2.7.1.48), encoded by BMZ93_RS00500. MetaNetX MNXR73712.
- dCTP + Uridine => dCDP + H+ + UMP in the cytosol. uridine kinase (dCTP:Uridine) (EC 2.7.1.48), encoded by BMZ93_RS00500. MetaNetX MNXR73895.
- dUTP + Uridine => dUDP + H+ + UMP in the cytosol. uridine kinase (dUTP:Uridine) (EC 2.7.1.48), encoded by BMZ93_RS00500. MetaNetX MNXR73896.
- dATP + Uridine => dADP + H+ + UMP in the cytosol. uridine kinase (dATP:Uridine) (EC 2.7.1.48), encoded by BMZ93_RS00500. MetaNetX MNXR59266.
- dGTP + Uridine => dGDP + H+ + UMP in the cytosol. uridine kinase (dGTP:Uridine) (EC 2.7.1.48), encoded by BMZ93_RS00500. MetaNetX MNXR73814.
- dTTP + Uridine => dTDP + H+ + UMP in the cytosol. uridine kinase (dTTP:Uridine) (EC 2.7.1.48), encoded by BMZ93_RS00500. MetaNetX MNXR73845.
- alpha-D-Ribose 5-phosphate + uracil <=> H2O + Pseudouridine 5-phosphate in the cytosol. yUMP synthetase (EC 4.2.1.70), encoded by (BMZ93_RS02445 and BMZ93_RS04285) or (BMZ93_RS01355 and unknown gene and BMZ93_RS02275 and unknown genes. MetaNetX MNXR70083.